Siroheme biosynthesis in Flagellimonas nanhaiensis

Class: Porphyrin-containing compound metabolism. Proteins placed by automatic annotation (unreviewed entries).

Sub-pathway: sirohydrochlorin from precorrin-2
Step 1 of 1: precorrin-2 dehydrogenase (EC 1.3.1.76). Genes: DX873_12670 (A0A371JRS7)
  precorrin-2 + NAD(+) = sirohydrochlorin + NADH + 2 H(+) [RHEA:15613]
